CTP biosynthesis via de novo pathway in Eudyptes sclateri

Class: Pyrimidine metabolism. Proteins placed by automatic annotation (unreviewed entries).

Sub-pathway: CTP from UDP
Step 2 of 2: CTP synthase (glutamine hydrolyzing) (EC 6.3.4.2). Genes: Ctps1 (FQV14_0003187, A0A8J4JXV7), CTPS2 (FQV14_0011274, A0A8J4NIN5)
  UTP + L-glutamine + ATP + H2O = CTP + L-glutamate + ADP + phosphate + 2 H(+) [RHEA:26426]
